Vancomycin resistance - Treponema sp. OMZ 838
KEGG pathway trm01502
Organism: Treponema sp. OMZ 838 (Prokaryotes > Bacteria > Spirochaetota > Treponema)
Projected from a reference pathway through KEGG orthologs, so not all of it need apply to this organism.
Class: Human Diseases > Drug resistance: antimicrobial

[Genes]
JO41_03225: D-alanine--D-alanine ligase [K01921; EC 6.3.2.4]
JO41_09655: alanine racemase [K01775; EC 5.1.1.1]
JO41_01165: UDP-N-acetylmuramoyl-tripeptide--D-alanyl-D-alanine ligase [K01929; EC 6.3.2.10]
JO41_10480: phospho-N-acetylmuramoyl-pentapeptide-transferase [K01000; EC 2.7.8.13]
JO41_11745: UDP-diphospho-muramoylpentapeptide beta-N-acetylglucosaminyltransferase [K02563; EC 2.4.1.227]
JO41_12570: peptidase M15 [K07260; EC 3.4.17.14]
